Glycolysis / Gluconeogenesis in Oceanimonas sp. (strain GK1)
Subsystem of Path2Models BMID000000141994, a genome-scale metabolic model of Oceanimonas sp. (strain GK1). It holds 39 reactions and 75 genes.
The model assigns no subsystems; reactions are grouped by the KEGG pathway of their KEGG reaction, so a group may be only a fragment of its pathway. Arrows are two-way because the pipeline did not curate directions.

- D-fructofuranose 1,6-bisphosphate(4-) ⇌ D-glyceraldehyde 3-phosphate + glycerone phosphate in the intracellular. D-fructose-1,6-bisphosphate D-glyceraldehyde-3-phosphate-lyase (glycerone-phosphate-forming) (EC 4.1.2.13), encoded by GU3_13045 or MetaCyc_GI6E_2708_MONOMER. KEGG R01068, R01070.
- H(+) + NADH(2-) + 3-phosphonato-D-glyceroyl phosphate(4-) ⇌ D-glyceraldehyde 3-phosphate + NAD(+) + phosphate in the intracellular. D-glyceraldehyde-3-phosphate:NAD+ oxidoreductase (phosphorylating) (EC 1.2.1.12, 1.2.1.13, 1.2.1.59), encoded by GU3_02295 or GU3_12410 or GU3_12420 or MetaCyc_GI6E_469_MONOMER or MetaCyc_GI6E_2571_MONOMER or MetaCyc_GI6E_2573_MONOMER. KEGG R01061.
- glycerone phosphate ⇌ D-glyceraldehyde 3-phosphate in the intracellular. D-glyceraldehyde-3-phosphate aldose-ketose-isomerase (EC 5.3.1.1), encoded by GU3_10575 or MetaCyc_GI6E_2197_MONOMER. KEGG R01015.
- H(+) + 3-phosphonato-D-glyceroyl phosphate(4-) + NADPH ⇌ NADP(+) + D-glyceraldehyde 3-phosphate + phosphate in the intracellular. D-glyceraldehyde-3-phosphate:NADP+ oxidoreductase (phosphorylating) (EC 1.2.1.13, 1.2.1.59), encoded by GU3_02295 or GU3_12410 or GU3_12420 or MetaCyc_GI6E_2573_MONOMER or MetaCyc_GI6E_469_MONOMER or MetaCyc_GI6E_2571_MONOMER. KEGG R01063.
- H2O + NADP(+) + D-glyceraldehyde 3-phosphate ⇌ 2 H(+) + 3-phospho-D-glycerate + NADPH in the intracellular. D-glyceraldehyde 3-phosphate:NADP+ oxidoreductase (EC 1.2.1.9), encoded by MetaCyc_GI6E_469_MONOMER or MetaCyc_GI6E_2571_MONOMER. KEGG R01058.
- 3-phospho-D-glycerate ⇌ 2-phospho-D-glycerate in the intracellular. 2-Phospho-D-glycerate 2,3-phosphomutase (EC 5.4.2.1, 5.4.2.4), encoded by GU3_01320 or MetaCyc_GI6E_269_MONOMER or MetaCyc_GI6E_1885_MONOMER. KEGG R01518.
- H2O + phosphoenolpyruvate ⇌ 2-phospho-D-glycerate in the intracellular. 2-phospho-D-glycerate hydro-lyase (phosphoenolpyruvate-forming) (EC 4.2.1.11), encoded by GU3_15135 or MetaCyc_GI6E_3134_MONOMER. KEGG R00658.
- 3-phosphonato-D-glyceroyl phosphate(4-) + ADP ⇌ 3-phospho-D-glycerate + ATP in the intracellular. ATP:3-phospho-D-glycerate 1-phosphotransferase (EC 2.7.2.3), encoded by GU3_13050 or MetaCyc_GI6E_2709_MONOMER. KEGG R01512.
- 2 H(+) + 3-phospho-D-glycerate + 2 reduced ferredoxin ⇌ 2 oxidized ferredoxin + H2O + D-glyceraldehyde 3-phosphate in the intracellular. D-glyceraldehyde-3-phosphate:ferredoxin oxidoreductase (EC 1.2.7.5, 1.2.7.6), no gene assigned. KEGG R07159.
- H(+) + CO(2) + reduced ferredoxin + acetyl-CoA(4-) ⇌ CoA + oxidized ferredoxin + pyruvate in the intracellular. pyruvate:ferredoxin 2-oxidoreductase (CoA-acetylating) (EC 1.2.7.-, 1.2.7.1), encoded by GU3_11715 or GU3_11720 or GU3_11725 or GU3_15335 or GU3_15340 or GU3_15345. KEGG R01196.
- H(+) + H(+) + pyruvate + Thiamine diphosphate ⇌ CO(2) + 2-Hydroxyethyl-ThPP in the intracellular. pyruvate:thiamin diphosphate acetaldehydetransferase (decarboxylating) (EC 1.2.4.1, 2.2.1.6, 4.1.1.1), encoded by GU3_11720 or GU3_11725 or GU3_15345 or GU3_02360 or GU3_02365 or GU3_16030 or GU3_16035 or GU3_11715 or GU3_15335 or GU3_15340 or MetaCyc_GI6E_2431_MONOMER or MetaCyc_GI6E_2432_MONOMER or MetaCyc_GI6E_3176_MONOMER. KEGG R00014.
- H(+) + [Dihydrolipoyllysine-residue acetyltransferase] S-acetyldihydrolipoyllysine + Thiamine diphosphate ⇌ 2-Hydroxyethyl-ThPP + Enzyme N6-(lipoyl)lysine in the intracellular. R03270 (EC 1.2.4.1), encoded by GU3_11720 or GU3_11725 or GU3_15345 or GU3_11715 or GU3_15335 or GU3_15340. KEGG R03270.
- H(+) + NADH(2-) + Enzyme N6-(lipoyl)lysine ⇌ dihydrolipoylprotein + NAD(+) in the intracellular. enzyme N6-(dihydrolipoyl)lysine:NAD+ oxidoreductase (EC 1.8.1.4), encoded by GU3_15335 or GU3_09305 or GU3_09310 or GU3_06465 or GU3_06470 or GU3_06475 or GU3_11715 or GU3_11720 or GU3_11725 or GU3_15340 or GU3_15345. KEGG R07618.
- dihydrolipoylprotein + acetyl-CoA(4-) ⇌ CoA + [Dihydrolipoyllysine-residue acetyltransferase] S-acetyldihydrolipoyllysine in the intracellular. acetyl-CoA:enzyme N6-(dihydrolipoyl)lysine S-acetyltransferase (EC 2.3.1.12), encoded by GU3_11715 or GU3_15340 or GU3_11720 or GU3_11725 or GU3_15335 or GU3_15345. KEGG R02569.
- H2O + acetaldehyde + NAD(+) ⇌ 2 H(+) + NADH(2-) + acetate in the intracellular. Acetaldehyde:NAD+ oxidoreductase (EC 1.17.1.4, 1.2.1.18, 1.2.1.19, 1.2.1.21, 1.2.1.22, 1.2.1.24, 1.2.1.28, 1.2.1.3, 1.2.1.31, 1.2.1.32, 1.2.1.36, 1.2.1.39, 1.2.1.41, 1.2.1.46, 1.2.1.47, 1.2.1.48, 1.2.1.5, 1.2.1.69, 1.2.1.8, 1.5.1.12), encoded by GU3_08785 or GU3_14325 or MetaCyc_GI6E_40_MONOMER or MetaCyc_GI6E_535_MONOMER or MetaCyc_GI6E_1427_MONOMER or MetaCyc_GI6E_1429_MONOMER or MetaCyc_GI6E_1669_MONOMER or MetaCyc_GI6E_1681_MONOMER or MetaCyc_GI6E_1690_MONOMER or MetaCyc_GI6E_1830_MONOMER or MetaCyc_GI6E_3146_MONOMER or MetaCyc_GI6E_3275_MONOMER. KEGG R00710.
- diphosphate(3-) + AMP + acetyl-CoA(4-) ⇌ CoA + acetate + ATP in the intracellular. Acetate:CoA ligase (AMP-forming) (EC 6.2.1.1), encoded by GU3_05705 or GU3_11730 or MetaCyc_GI6E_1201_MONOMER or MetaCyc_GI6E_2433_MONOMER. KEGG R00235.
- H2O + NADP(+) + acetaldehyde ⇌ 2 H(+) + acetate + NADPH in the intracellular. Acetaldehyde:NADP+ oxidoreductase (EC 1.2.1.3, 1.2.1.4, 1.2.1.5), encoded by GU3_08785 or GU3_14325. KEGG R00711.
- CoA + acetate + ATP ⇌ acetyl-CoA(4-) + ADP + phosphate in the intracellular. Acetate:CoA ligase (ADP-forming) (EC 6.2.1.13), encoded by GU3_05705 or GU3_11730 or MetaCyc_GI6E_1201_MONOMER or MetaCyc_GI6E_2433_MONOMER. KEGG R00229.
- H(+) + NADH(2-) + acetaldehyde ⇌ ethanol + NAD(+) in the intracellular. ethanol:NAD+ oxidoreductase (EC 1.1.1.1, 1.1.1.6, 1.1.1.71, 1.1.1.78), encoded by GU3_08790 or GU3_14840. KEGG R00754.
- H(+) + NADPH + acetaldehyde ⇌ ethanol + NADP(+) in the intracellular. Ethanol:NADP+ oxidoreductase (EC 1.1.1.1, 1.1.1.184, 1.1.1.191, 1.1.1.2, 1.1.1.21, 1.1.1.215, 1.1.1.263, 1.1.1.265, 1.1.1.283, 1.1.1.71, 1.1.1.72, 1.1.1.79, 1.1.1.91), encoded by GU3_08790 or GU3_14840. KEGG R00746.
- 2 H(+) + 2 ferrocytochrome c + acetaldehyde ⇌ 2 ferricytochrome c + ethanol in the intracellular. ethanol:cytochrome c oxidoreductase (EC 1.1.2.8), encoded by GU3_08790 or GU3_14840. KEGG R05198.
- 2 H(+) + 2 a reduced cytochrome cL + acetaldehyde ⇌ ethanol + 2 Cytochrome cL in the intracellular. ethanol:cytochrome c oxidoreductase (EC 1.1.2.7), encoded by GU3_08790 or GU3_14840. KEGG R09127.
- H(+) + NADH(2-) + pyruvate ⇌ (S)-lactate + NAD(+) in the intracellular. (S)-Lactate:NAD+ oxidoreductase (EC 1.1.1.27), encoded by MetaCyc_GI6E_3153_MONOMER. KEGG R00703.
- CO(2) + ADP + phosphoenolpyruvate ⇌ ATP + oxaloacetate in the intracellular. ATP:oxaloacetate carboxy-lyase (transphosphorylating;phosphoenolpyruvate-forming) (EC 4.1.1.49), encoded by GU3_01075 or GU3_00995 or MetaCyc_GI6E_204_MONOMER or MetaCyc_GI6E_219_MONOMER or MetaCyc_GI6E_220_MONOMER. KEGG R00341.
- H(+) + oxaloacetate + GTP ⇌ CO(2) + GDP(2-) + phosphoenolpyruvate in the intracellular. GTP:oxaloacetate carboxy-lyase (adding GTP;phosphoenolpyruvate-forming) (EC 4.1.1.32), encoded by GU3_00995 or GU3_01075 or MetaCyc_GI6E_204_MONOMER or MetaCyc_GI6E_219_MONOMER or MetaCyc_GI6E_220_MONOMER. KEGG R00431.
- H(+) + CO(2) + phosphoenolpyruvate + IDP ⇌ ITP(3-) + oxaloacetate in the intracellular. ITP:oxaloacetate carboxy-lyase (adding ITP; phosphoenolpyruvate-forming) (EC 4.1.1.32, 4.1.1.49), encoded by GU3_00995 or GU3_01075. KEGG R00726.
- pyruvate + ATP ⇌ H(+) + ADP + phosphoenolpyruvate in the intracellular. ATP:pyruvate 2-O-phosphotransferase (EC 2.7.1.40), encoded by GU3_10965 or GU3_06575 or GU3_12055 or MetaCyc_GI6E_2276_MONOMER. KEGG R00200.
- H(+) + D-fructofuranose 1,6-bisphosphate(4-) + ADP ⇌ ATP + beta-D-fructofuranose 6-phosphate(2-) in the intracellular. ATP:D-fructose-6-phosphate 1-phosphotransferase (EC 2.7.1.11), encoded by GU3_10580 or GU3_01390 or GU3_09270 or MetaCyc_GI6E_2198_MONOMER. KEGG R00756, R04779.
- H2O + D-fructofuranose 1,6-bisphosphate(4-) ⇌ beta-D-fructofuranose 6-phosphate(2-) + phosphate in the intracellular. D-Fructose-1,6-bisphosphate 1-phosphohydrolase (EC 3.1.3.11), encoded by GU3_01390 or GU3_09270 or GU3_10580 or MetaCyc_GI6E_283_MONOMER or MetaCyc_GI6E_1928_MONOMER. KEGG R00762, R04780.
- beta-D-fructofuranose 6-phosphate(2-) ⇌ alpha-D-glucose 6-phosphate(2-) in the intracellular. alpha-D-Glucose 6-phosphate ketol-isomerase (EC 5.3.1.9), encoded by GU3_12775 or MetaCyc_GI6E_2656_MONOMER. KEGG R02740.
- 2 H(+) + alpha-D-glucose 6-phosphate(2-) + Protein histidine ⇌ D-glucopyranose + Protein N(pi)-phospho-L-histidine in the intracellular. Protein-N(pai)-phosphohistidine:sugar N(pai)-phosphotransferase (EC 2.7.1.69), encoded by GU3_13490. KEGG R02738.
- 2 H(+) + arbutin 6-phosphate + Protein histidine ⇌ hydroquinone O-beta-D-glucopyranoside + Protein N(pi)-phospho-L-histidine in the intracellular. Protein-N(pai)-phosphohistidine:sugar N(pai)-phosphotransferase (EC 2.7.1.69), encoded by GU3_13490. KEGG R05132.
- 2 H(+) + salicin-6-phosphate + Protein histidine ⇌ salicin + Protein N(pi)-phospho-L-histidine in the intracellular. Protein-N(pai)-phosphohistidine:sugar N(pai)-phosphotransferase (EC 2.7.1.69), encoded by GU3_13490. KEGG R04394.
- alpha-D-glucose 6-phosphate(2-) ⇌ alpha-D-glucose 1-phosphate(2-) in the intracellular. alpha-D-Glucose 1-phosphate 1,6-phosphomutase (EC 5.4.2.10, 5.4.2.2, 5.4.2.5, 5.4.2.6, 5.4.2.8), encoded by GU3_11190 or MetaCyc_GI6E_2323_MONOMER. KEGG R00959.
- alpha-D-glucose 6-phosphate(2-) ⇌ beta-D-glucose 6-phosphate(2-) in the intracellular. alpha-D-Glucose 6-phosphate ketol-isomerase (EC 5.1.3.15, 5.3.1.9), encoded by GU3_12775 or GU3_14755. KEGG R02739.
- beta-D-fructofuranose 6-phosphate(2-) ⇌ beta-D-glucose 6-phosphate(2-) in the intracellular. D-glucose-6-phosphate aldose-ketose-isomerase (EC 5.3.1.9), encoded by GU3_12775 or MetaCyc_GI6E_2656_MONOMER. KEGG R00771, R03321.
- H(+) + AMP + D-fructofuranose 1,6-bisphosphate(4-) ⇌ ADP + beta-D-fructofuranose 6-phosphate(2-) in the intracellular. ADP:D-fructose-6-phosphate 1-phosphotransferase (EC 2.7.1.146), encoded by GU3_01390 or GU3_09270 or GU3_10580. KEGG R05805, R09084.
- H(+) + 2,3-bisphosphonato-D-glycerate(5-) ⇌ 3-phosphonato-D-glyceroyl phosphate(4-) in the intracellular. 3-phospho-D-glycerate 1,2-phosphomutase (EC 5.4.2.1, 5.4.2.4), encoded by MetaCyc_GI6E_269_MONOMER. KEGG R01662.
- beta-D-glucose ⇌ alpha-D-glucose in the intracellular. D-glucose 1-epimerase (EC 5.1.3.3), no gene assigned. KEGG R01602.

Genes: GU3_13045, MetaCyc_GI6E_2708_MONOMER, GU3_08785, GU3_14325, MetaCyc_GI6E_40_MONOMER, MetaCyc_GI6E_535_MONOMER, MetaCyc_GI6E_1427_MONOMER, MetaCyc_GI6E_1429_MONOMER, MetaCyc_GI6E_1669_MONOMER, MetaCyc_GI6E_1681_MONOMER, MetaCyc_GI6E_1690_MONOMER, MetaCyc_GI6E_1830_MONOMER, MetaCyc_GI6E_3146_MONOMER, MetaCyc_GI6E_3275_MONOMER, GU3_08790, GU3_14840, GU3_11720, GU3_11725, GU3_15345, GU3_02360, GU3_02365, GU3_16030, GU3_16035, GU3_11715, GU3_15335, GU3_15340, MetaCyc_GI6E_2431_MONOMER, MetaCyc_GI6E_2432_MONOMER, MetaCyc_GI6E_3176_MONOMER, GU3_10965, GU3_06575, GU3_12055, MetaCyc_GI6E_2276_MONOMER, GU3_15135, MetaCyc_GI6E_3134_MONOMER, GU3_01320, MetaCyc_GI6E_269_MONOMER, MetaCyc_GI6E_1885_MONOMER, GU3_02295, GU3_12410, GU3_12420, MetaCyc_GI6E_469_MONOMER, MetaCyc_GI6E_2571_MONOMER, MetaCyc_GI6E_2573_MONOMER, GU3_10575, MetaCyc_GI6E_2197_MONOMER, GU3_10580, GU3_01390, GU3_09270, MetaCyc_GI6E_2198_MONOMER, MetaCyc_GI6E_283_MONOMER, MetaCyc_GI6E_1928_MONOMER, GU3_13490, GU3_12775, MetaCyc_GI6E_2656_MONOMER, GU3_11190, MetaCyc_GI6E_2323_MONOMER, GU3_14755, GU3_09305, GU3_09310, GU3_06465, GU3_06470, GU3_06475, GU3_13050, MetaCyc_GI6E_2709_MONOMER, GU3_01075, GU3_00995, MetaCyc_GI6E_204_MONOMER, MetaCyc_GI6E_219_MONOMER, MetaCyc_GI6E_220_MONOMER, GU3_05705, GU3_11730, MetaCyc_GI6E_1201_MONOMER, MetaCyc_GI6E_2433_MONOMER, MetaCyc_GI6E_3153_MONOMER